UMP biosynthesis via salvage pathway in Rhodoferax ferrireducens T118

Class: Pyrimidine metabolism. Proteins placed by automatic annotation (unreviewed entries).

Sub-pathway: UMP from uracil
Step 1 of 1: uracil phosphoribosyltransferase (EC 2.4.2.9). Genes: upp (Rfer_2073, Q21WQ5)
  UMP + diphosphate = 5-phospho-alpha-D-ribose 1-diphosphate + uracil [RHEA:13017]
